Organism: Shewanella maritima. Proteins placed by automatic annotation (unreviewed entries).

Member: enoyl-[acyl-carrier-protein] reductase (NADH) (EC 1.3.1.9); trans-2-enoyl-CoA reductase (NAD(+)) (EC 1.3.1.44). Genes: fabV (EXU30_16980, A0A411PKZ4)
  a 2,3-saturated acyl-[ACP] + NAD(+) = a (2E)-enoyl-[ACP] + NADH + H(+) [RHEA:10240]
  a 2,3-saturated acyl-CoA + NAD(+) = a (2E)-enoyl-CoA + NADH + H(+) [RHEA:18177]
Member: beta-ketoacyl-[acyl-carrier-protein] synthase III (EC 2.3.1.180). Genes: fabH (EXU30_01310, A0A411PDA0), fabH (EXU30_17840, A0A411PLC5)
  malonyl-[ACP] + acetyl-CoA + H(+) = 3-oxobutanoyl-[ACP] + CO2 + CoA [RHEA:12080]
Member: 3-hydroxyacyl-[acyl-carrier-protein] dehydratase (EC 4.2.1.59); trans-2-decenoyl-[acyl-carrier-protein] isomerase (EC 5.3.3.14). Genes: fabA (EXU30_16615, A0A411PKS1)
  a (3R)-hydroxyacyl-[ACP] = a (2E)-enoyl-[ACP] + H2O [RHEA:13097]
  (3R)-hydroxydecanoyl-[ACP] = (2E)-decenoyl-[ACP] + H2O [RHEA:41860]
  (2E)-decenoyl-[ACP] = (3Z)-decenoyl-[ACP] [RHEA:23568]
Member: 3-oxoacyl-[acyl-carrier-protein] reductase (EC 1.1.1.100). Genes: fabG (EXU30_01300, A0A411PDF4)
  a (3R)-hydroxyacyl-[ACP] + NADP(+) = a 3-oxoacyl-[ACP] + NADPH + H(+) [RHEA:17397]
Member: beta-ketoacyl-[acyl-carrier-protein] synthase I (EC 2.3.1.41). Genes: EXU30_02645 (A0A411PE25)
  a fatty acyl-[ACP] + malonyl-[ACP] + H(+) = a 3-oxoacyl-[ACP] + holo-[ACP] + CO2 [RHEA:22836]
  (3Z)-decenoyl-[ACP] + malonyl-[ACP] + H(+) = 3-oxo-(5Z)-dodecenoyl-[ACP] + holo-[ACP] + CO2 [RHEA:54940]
Member: beta-ketoacyl-[acyl-carrier-protein] synthase I (EC 2.3.1.41); beta-ketoacyl-[acyl-carrier-protein] synthase II (EC 2.3.1.179). Genes: fabF (EXU30_01290, A0A411PDM5)
  a fatty acyl-[ACP] + malonyl-[ACP] + H(+) = a 3-oxoacyl-[ACP] + holo-[ACP] + CO2 [RHEA:22836]
  (9Z)-hexadecenoyl-[ACP] + malonyl-[ACP] + H(+) = 3-oxo-(11Z)-octadecenoyl-[ACP] + holo-[ACP] + CO2 [RHEA:55040]
Other members. Genes: acpP (EXU30_01295, A0A411PD84), EXU30_04195 (A0A411PEI2), EXU30_04180 (A0A411PES2)

Pathway: fatty acid biosynthesis (lipid metabolism) in Shewanella maritima.
